MapMan bin: Coenzyme metabolism > iron-sulfur cluster assembly machinery > mitochondrial ISC system > export machinery
Species: Amborella trichopoda
Database: MapMan bin assignment (PLAZA 5.0)
Identifier: 7.11.2.3
Parent bin: Coenzyme metabolism > iron-sulfur cluster assembly machinery > mitochondrial ISC system
Child terms with annotated genes: Coenzyme metabolism > iron-sulfur cluster assembly machinery > mitochondrial ISC system > export machinery > transport protein (ATM) (1)

Coenzyme metabolism > iron-sulfur cluster assembly machinery > mitochondrial ISC system > export machinery > transport protein (ATM) (1):
ATR1127G155
